Starch and sucrose metabolism - Neochlamydia sp. S13
KEGG pathway ney00500
Organism: Neochlamydia sp. S13 (Prokaryotes > Bacteria > Chlamydiota > Neochlamydia)
The steps and any description are KEGG's general ones. This genome's genes are matched to them by orthology.
Class: Metabolism > Carbohydrate metabolism

[Glycogen biosynthesis, glucose-1P => glycogen/starch (module M00854, complete in this genome)]
Step 1: D-Glucose 1-phosphate => UDP-glucose. Reaction R00289. No gene is listed for this step.
Step 2: UDP-glucose => Amylose. Reaction R00292. No gene is listed for this step.
Step 3: From the substrate of step 1: D-Glucose 1-phosphate => ADP-glucose. ATP + D-Glucose 1-phosphate <=> Diphosphate + ADP-glucose (R00948, EC 2.7.7.27). Catalysed by glucose-1-phosphate adenylyltransferase: NCS13_1_1216.
Step 4: ADP-glucose => Amylose. ADP-glucose + Amylose <=> ADP + Amylose (R02421, EC 2.4.1.21). Catalysed by starch synthase: NCS13_1_0311.
Step 5: Amylose <=> Starch (R02110, EC 2.4.1.18). Catalysed by 1,4-alpha-glucan branching enzyme: NCS13_1_0501.

[Glycogen degradation, glycogen => glucose-6P (module M00855, partly present)]
Step 1: Starch => D-Glucose 1-phosphate. Starch + Orthophosphate <=> Amylose + D-Glucose 1-phosphate (R02111, EC 2.4.1.1). Catalysed by glycogen phosphorylase: NCS13_1_1214; 4-alpha-glucanotransferase: NCS13_1_0650.
Step 2: D-Glucose 1-phosphate <=> D-Glucose 6-phosphate (R08639, EC 5.4.2.2). Catalysed by phosphoglucomutase: NCS13_1_0326.

[Further reactions]
Starch => Maltodextrin. Starch + n H2O <=> (n+1) Maltodextrin (R11261, EC 3.2.1.68). Catalysed by isoamylase: NCS13_1_0472.
D-Glucose => D-Glucose 6-phosphate. ATP + D-Glucose <=> ADP + D-Glucose 6-phosphate (R00299, EC 2.7.1.2). Catalysed by glucokinase: NCS13_1_0962.
D-Glucose 6-phosphate <=> D-Fructose 6-phosphate (R00771, EC 5.3.1.9). Catalysed by glucose-6-phosphate isomerase: NCS13_1_1034.
Maltose => D-Glucose + Amylose. Amylose + n D-Glucose <=> n Maltose (R05196, EC 2.4.1.25). Catalysed by 4-alpha-glucanotransferase: NCS13_1_0650.

[Modules complete in this genome]
Glycogen biosynthesis, glucose-1P => glycogen/starch (M00854)
